A KEGG organism pathway
Organism: Pantoea sp. At-9b (Prokaryotes > Bacteria > Enterobacteria > Pantoea)
The steps and any description are KEGG's general ones. This genome's genes are matched to them by orthology.

[Reactions]
- sn-Glycerol 3-phosphate => 1-Acyl-sn-glycerol 3-phosphate. sn-Glycerol 3-phosphate + Acyl-CoA <=> 1-Acyl-sn-glycerol 3-phosphate + CoA (R00851, EC 2.3.1.15). Catalysed by glycerol-3-phosphate O-acyltransferase: Pat9b_0289.
- 1-Acyl-sn-glycerol 3-phosphate => Phosphatidate. Phosphatidate + CoA <=> 1-Acyl-sn-glycerol 3-phosphate + Acyl-CoA (R02241, EC 2.3.1.51). Catalysed by 1-acyl-sn-glycerol-3-phosphate acyltransferase: Pat9b_3367.
- Glycerol => sn-Glycerol 3-phosphate. ATP + Glycerol <=> ADP + sn-Glycerol 3-phosphate (R00847, EC 2.7.1.30). Catalysed by glycerol kinase: Pat9b_1549, Pat9b_3870.
- Acyl phosphate + sn-Glycerol 3-phosphate => 1-Acyl-sn-glycerol 3-phosphate. Acyl phosphate + sn-Glycerol 3-phosphate <=> 1-Acyl-sn-glycerol 3-phosphate + Orthophosphate (R12241, EC 2.3.1.275). Catalysed by acyl phosphate:glycerol-3-phosphate acyltransferase: Pat9b_3397.
- 1,2-Diacyl-sn-glycerol => Phosphatidate. ATP + 1,2-Diacyl-sn-glycerol <=> ADP + Phosphatidate (R02240, EC 2.7.1.107). Catalysed by diacylglycerol kinase (ATP): Pat9b_0290.
- Glycerol <=> Glycerone. Glycerol + NAD+ <=> Glycerone + NADH + H+ (R01034, EC 1.1.1.6). Catalysed by glycerol dehydrogenase: Pat9b_2319.
- Glycerone => Glycerone phosphate. Phosphoenolpyruvate + Glycerone <=> Pyruvate + Glycerone phosphate (R01012, EC 2.7.1.121). Catalysed by phosphoenolpyruvate---glycerone phosphotransferase subunit DhaK: Pat9b_2296; phosphoenolpyruvate---glycerone phosphotransferase subunit DhaL: Pat9b_2295; phosphoenolpyruvate---glycerone phosphotransferase subunit DhaM: Pat9b_2294.
- D-Glyceraldehyde <=> D-Glycerate. D-Glyceraldehyde + NAD+ + H2O <=> D-Glycerate + NADH + H+ (R01752, EC 1.2.1.3). Catalysed by aldehyde dehydrogenase (NAD+): Pat9b_1863, Pat9b_2487.
- D-Glycerate => 2-Phospho-D-glycerate. D-Glycerate + ATP <=> 2-Phospho-D-glycerate + ADP (R08572, EC 2.7.1.165). Catalysed by glycerate 2-kinase: Pat9b_3098; glycerate 2-kinase: Pat9b_4595.
- Glycerol <=> D-Glyceraldehyde. Glycerol + NADP+ <=> D-Glyceraldehyde + NADPH + H+ (R01041, EC 1.1.1.2). Catalysed by alcohol dehydrogenase (NADP+): Pat9b_0305, Pat9b_4237, Pat9b_5890.
- Acyl-[acyl-carrier protein] => Acyl phosphate. Acyl-[acyl-carrier protein] + Orthophosphate <=> Acyl phosphate + Acyl-carrier protein (R12240, EC 2.3.1.274). Catalysed by phosphate acyltransferase: Pat9b_1479.

This pathway is Glycerolipid metabolism - Pantoea sp. At-9b.
KEGG pathway pao00561
Class: Metabolism > Lipid metabolism
